CTP biosynthesis via de novo pathway in Dongia mobilis

Class: Pyrimidine metabolism. Proteins placed by automatic annotation (unreviewed entries).

Sub-pathway: UDP from UMP (UMPK route)
Step 1 of 1: UMP kinase (EC 2.7.4.22). Genes: pyrH (A8950_3057, A0A4R6WJH3)
  UMP + ATP = UDP + ADP [RHEA:24400]

Sub-pathway: CTP from UDP
Step 2 of 2: CTP synthase (glutamine hydrolyzing) (EC 6.3.4.2). Genes: pyrG (A8950_3867, A0A4V3DDQ7)
  UTP + L-glutamine + ATP + H2O = CTP + L-glutamate + ADP + phosphate + 2 H(+) [RHEA:26426]
  UTP + NH4(+) + ATP = CTP + ADP + phosphate + 2 H(+) [RHEA:16597]
  L-glutamine + H2O = L-glutamate + NH4(+) [RHEA:15889]
